Carbohydrate metabolism > starch metabolism > degradation > dephosphorylation > alpha-amylase-binding scaffold protein *(LSF1)
Solanum tuberosum, MapMan bin assignment (Mercator4 v7, UniTato)

Identifier: 3.2.3.2.3
Parent bin: Carbohydrate metabolism > starch metabolism > degradation > dephosphorylation

Genes assigned to this bin (1):
- Soltu.DM.12G016610
